# Photosynthesis > photophosphorylation > linear electron flow > ferredoxin-NADP reductase (FNR) activity > FNR membrane-tethering

Organism: Solanum lycopersicum
Source: MapMan bin assignment (MapMan store resource 539)

Photosynthesis > photophosphorylation > linear electron flow > ferredoxin-NADP reductase (FNR) activity > FNR membrane-tethering > FNR-recruitment protein (TROL) (2):
Solyc01g095670, LOC101262961

Photosynthesis > photophosphorylation > linear electron flow > ferredoxin-NADP reductase (FNR) activity > FNR membrane-tethering > FNR-interacting protein (TIC62) (1):
LOC101245302

Identifier: 1.1.5.2.2
Parent bin: Photosynthesis > photophosphorylation > linear electron flow > ferredoxin-NADP reductase (FNR) activity
Child terms with annotated genes: Photosynthesis > photophosphorylation > linear electron flow > ferredoxin-NADP reductase (FNR) activity > FNR membrane-tethering > FNR-recruitment protein (TROL) (2); Photosynthesis > photophosphorylation > linear electron flow > ferredoxin-NADP reductase (FNR) activity > FNR membrane-tethering > FNR-interacting protein (TIC62) (1)
